IMP biosynthesis via de novo pathway in Streptomyces tirandamycinicus

Class: Purine metabolism. Proteins placed by automatic annotation (unreviewed entries).

Sub-pathway: IMP from 5-formamido-1-(5-phospho-D-ribosyl)imidazole-4-carboxamide
Step 1 of 1: IMP cyclohydrolase (EC 3.5.4.10); phosphoribosylaminoimidazolecarboxamide formyltransferase (EC 2.1.2.3). Genes: purH (DDW44_18535, A0A2S1SVW4)
  IMP + H2O = 5-formamido-1-(5-phospho-D-ribosyl)imidazole-4-carboxamide [RHEA:18445]
  (6R)-10-formyltetrahydrofolate + 5-amino-1-(5-phospho-beta-D-ribosyl)imidazole-4-carboxamide = 5-formamido-1-(5-phospho-D-ribosyl)imidazole-4-carboxamide + (6S)-5,6,7,8-tetrahydrofolate [RHEA:22192]

Sub-pathway: N(1)-(5-phospho-D-ribosyl)glycinamide from 5-phospho-alpha-D-ribose 1-diphosphate
Step 1 of 2: amidophosphoribosyltransferase (EC 2.4.2.14). Genes: purF (DDW44_14165, A0A2S1STS9)
  5-phospho-beta-D-ribosylamine + L-glutamate + diphosphate = 5-phospho-alpha-D-ribose 1-diphosphate + L-glutamine + H2O [RHEA:14905]
Step 2 of 2: phosphoribosylamine--glycine ligase (EC 6.3.4.13). Genes: purD (DDW44_14260, A0A2S1STT1)
  5-phospho-beta-D-ribosylamine + glycine + ATP = N(1)-(5-phospho-beta-D-ribosyl)glycinamide + ADP + phosphate + H(+) [RHEA:17453]

Sub-pathway: N(2)-formyl-N(1)-(5-phospho-D-ribosyl)glycinamide from N(1)-(5-phospho-D-ribosyl)glycinamide (10-formyl THF route)
Step 1 of 1: phosphoribosylglycinamide formyltransferase 1 (EC 2.1.2.2). Genes: purN (DDW44_18530, A0A2S1SVV8)
  N(1)-(5-phospho-beta-D-ribosyl)glycinamide + (6R)-10-formyltetrahydrofolate = N(2)-formyl-N(1)-(5-phospho-beta-D-ribosyl)glycinamide + (6S)-5,6,7,8-tetrahydrofolate + H(+) [RHEA:15053]

Sub-pathway: 5-amino-1-(5-phospho-D-ribosyl)imidazole from N(2)-formyl-N(1)-(5-phospho-D-ribosyl)glycinamide
Step 1 of 2: phosphoribosylformylglycinamidine synthase (EC 6.3.5.3). Genes: purL (DDW44_14190, A0A2S1STU2), purS (DDW44_14200, A0A2S1STU8)
  N(2)-formyl-N(1)-(5-phospho-beta-D-ribosyl)glycinamide + L-glutamine + ATP + H2O = 2-formamido-N(1)-(5-O-phospho-beta-D-ribosyl)acetamidine + L-glutamate + ADP + phosphate + H(+) [RHEA:17129]
Step 1 of 2: phosphoribosylformylglycinamidine synthase (EC 6.3.5.3); glutaminase (EC 3.5.1.2). Genes: purQ (DDW44_14195, A0A2S1SU40)
  N(2)-formyl-N(1)-(5-phospho-beta-D-ribosyl)glycinamide + L-glutamine + ATP + H2O = 2-formamido-N(1)-(5-O-phospho-beta-D-ribosyl)acetamidine + L-glutamate + ADP + phosphate + H(+) [RHEA:17129]
  L-glutamine + H2O = L-glutamate + NH4(+) [RHEA:15889]
Step 2 of 2: phosphoribosylformylglycinamidine cyclo-ligase (EC 6.3.3.1). Genes: purM (DDW44_14160, A0A2S1STS4)
  2-formamido-N(1)-(5-O-phospho-beta-D-ribosyl)acetamidine + ATP = 5-amino-1-(5-phospho-beta-D-ribosyl)imidazole + ADP + phosphate + H(+) [RHEA:23032]

Sub-pathway: 5-amino-1-(5-phospho-D-ribosyl)imidazole-4-carboxylate from 5-amino-1-(5-phospho-D-ribosyl)imidazole (N5-CAIR route)
Step 1 of 2: 5-(carboxyamino)imidazole ribonucleotide synthase (EC 6.3.4.18). Genes: purK (DDW44_10330, A0A2S1SRW2)
  5-amino-1-(5-phospho-beta-D-ribosyl)imidazole + hydrogencarbonate + ATP = 5-carboxyamino-1-(5-phospho-D-ribosyl)imidazole + ADP + phosphate + 2 H(+) [RHEA:19317]
Step 2 of 2: 5-(carboxyamino)imidazole ribonucleotide mutase (EC 5.4.99.18). Genes: purE (DDW44_10325, A0A2S1SS72)
  5-carboxyamino-1-(5-phospho-D-ribosyl)imidazole + H(+) = 5-amino-1-(5-phospho-D-ribosyl)imidazole-4-carboxylate [RHEA:13193]

Sub-pathway: 5-amino-1-(5-phospho-D-ribosyl)imidazole-4-carboxamide from 5-amino-1-(5-phospho-D-ribosyl)imidazole-4-carboxylate
Step 1 of 2: phosphoribosylaminoimidazolesuccinocarboxamide synthase (EC 6.3.2.6). Genes: purC (DDW44_14245, A0A2S1STT6)
  5-amino-1-(5-phospho-D-ribosyl)imidazole-4-carboxylate + L-aspartate + ATP = (2S)-2-[5-amino-1-(5-phospho-beta-D-ribosyl)imidazole-4-carboxamido]succinate + ADP + phosphate + 2 H(+) [RHEA:22628]
Step 2 of 2: adenylosuccinate lyase (EC 4.3.2.2). Genes: DDW44_10535 (A0A2S1SRY0)
  N(6)-(1,2-dicarboxyethyl)-AMP = fumarate + AMP [RHEA:16853]
  (2S)-2-[5-amino-1-(5-phospho-beta-D-ribosyl)imidazole-4-carboxamido]succinate = 5-amino-1-(5-phospho-beta-D-ribosyl)imidazole-4-carboxamide + fumarate [RHEA:23920]

Sub-pathway: formate from 10-formyl-5,6,7,8-tetrahydrofolate
Step 1 of 1: formyltetrahydrofolate deformylase (EC 3.5.1.10). Genes: purU (DDW44_13335, A0A2S1STE4)
  (6R)-10-formyltetrahydrofolate + H2O = (6S)-5,6,7,8-tetrahydrofolate + formate + H(+) [RHEA:19833]
